# Protein modification > phosphorylation > CMGC protein kinase superfamily > protein kinase (MAPK)

Organism: Beta vulgaris
Source: MapMan bin assignment (PLAZA 5.0)

Genes assigned to this bin (11):
EL10Ac1g00373, EL10Ac1g00621, EL10Ac3g06118, EL10Ac3g06324, EL10Ac4g08439, EL10Ac5g11525, EL10Ac5g12824, EL10Ac6g14278, EL10Ac9g22395, EL10Ac9g22398, EL10As8g23898

Identifier: 18.4.3.6
Parent bin: Protein modification > phosphorylation > CMGC protein kinase superfamily
